One subsystem of Flavobacterium_frigidarium_S25_bc21__testmultiplegenomes.RAST.fbamodel (TheMEMOLab/SalmonMicrobialGenomeAtlas_SMGA), a genome-scale metabolic model of Flavobacterium frigidarium: 8 reactions and 7 genes.
The model file names no subsystems; reactions are grouped by the subsystem or pathway that their identifiers have in BiGG, VMH, KEGG or MetaCyc, so a group may be only a fragment of its pathway.

1. ATP:4-amino-5-hydroxymethyl-2-methylpyrimidine 5-phosphotransferase, EC 2.7.1.49
   ATP + Toxopyrimidine => ADP + H+ + 4-Amino-5-phosphomethyl-2-methylpyrimidine  (cytosol_0)
   Genes: Flavobacterium_frigidarium_S25_bc21__testmultiplegenomes.RAST.CDS.2102

2. ATP:4-amino-2-methyl-5-phosphomethylpyrimidine phosphotransferase, EC 2.7.4.7
   ATP + H+ + 4-Amino-5-phosphomethyl-2-methylpyrimidine => ADP + 4-Amino-2-methyl-5-diphosphomethylpyrimidine  (cytosol_0)
   Genes: Flavobacterium_frigidarium_S25_bc21__testmultiplegenomes.RAST.CDS.2102

3. 2 methyl 4 amino 5 hydroxymethylpyrimidine diphosphate 4 methyl 5 2 phosphoethyl thiazole 2 methyl 4 aminopyridine 5 methenyltransferase, EC 2.5.1.3
   4-Methyl-5--2-phosphoethyl-thiazole + 4-Amino-2-methyl-5-diphosphomethylpyrimidine => PPi + Thiamine phosphate  (cytosol_0)
   Genes: Flavobacterium_frigidarium_S25_bc21__testmultiplegenomes.RAST.CDS.2103 or Flavobacterium_frigidarium_S25_bc21__testmultiplegenomes.RAST.CDS.2101

4. ATP:thiamin-phosphate phosphotransferase, EC 2.7.4.16
   ATP + H+ + Thiamine phosphate => ADP + TPP  (cytosol_0)
   Genes: Flavobacterium_frigidarium_S25_bc21__testmultiplegenomes.RAST.CDS.1879

5. thiamine phosphate diphosphorylase, EC 2.5.1.3
   2 H+ + 4-Amino-2-methyl-5-diphosphomethylpyrimidine + 2-(2-Carboxy-4-methylthiazol-5-yl)ethyl phosphate => CO2 + PPi + Thiamine phosphate  (cytosol_0)
   Genes: Flavobacterium_frigidarium_S25_bc21__testmultiplegenomes.RAST.CDS.2101 or Flavobacterium_frigidarium_S25_bc21__testmultiplegenomes.RAST.CDS.2103

6. thiC gene name, EC 4.1.99.17
   S-Adenosyl-L-methionine + AIR <=> Formate + L-Methionine + H+ + CO + 4-Amino-5-phosphomethyl-2-methylpyrimidine + 5'-Deoxyadenosine  (cytosol_0)
   Genes: Flavobacterium_frigidarium_S25_bc21__testmultiplegenomes.RAST.CDS.2104

7. ATP thiamine diphosphotransferase, EC 2.7.6.2
   ATP + Thiamin => AMP + TPP + H+  (cytosol_0)
   Genes: Flavobacterium_frigidarium_S25_bc21__testmultiplegenomes.RAST.CDS.2530

8. 1-Deoxy-D-xylulose-5-phosphate pyruvate-lyase (carboxylating), EC 2.2.1.7
   Pyruvate + H+ + Glyceraldehyde3-phosphate => CO2 + 1-deoxy-D-xylulose5-phosphate  (cytosol_0)
   Genes: Flavobacterium_frigidarium_S25_bc21__testmultiplegenomes.RAST.CDS.2058

Genes: Flavobacterium_frigidarium_S25_bc21__testmultiplegenomes.RAST.CDS.2103, Flavobacterium_frigidarium_S25_bc21__testmultiplegenomes.RAST.CDS.2101, Flavobacterium_frigidarium_S25_bc21__testmultiplegenomes.RAST.CDS.2102, Flavobacterium_frigidarium_S25_bc21__testmultiplegenomes.RAST.CDS.2530, Flavobacterium_frigidarium_S25_bc21__testmultiplegenomes.RAST.CDS.2058, Flavobacterium_frigidarium_S25_bc21__testmultiplegenomes.RAST.CDS.1879, Flavobacterium_frigidarium_S25_bc21__testmultiplegenomes.RAST.CDS.2104

Subsystem: Thiamine metabolism